Organism: Tabrizicola piscis. Proteins placed by automatic annotation (unreviewed entries).

Sub-pathway: pyridoxal 5'-phosphate from pyridoxine 5'-phosphate
Step 1 of 1: pyridoxal 5'-phosphate synthase (EC 1.4.3.5). Genes: pdxH (EI545_18515, A0A3S8UAN6)
  pyridoxine 5'-phosphate + O2 = pyridoxal 5'-phosphate + H2O2 [RHEA:15149]
  pyridoxamine 5'-phosphate + O2 + H2O = pyridoxal 5'-phosphate + H2O2 + NH4(+) [RHEA:15817]

Pathway: pyridoxal 5'-phosphate salvage (cofactor metabolism) in Tabrizicola piscis.
